Organism: Trochodendron aralioides
Source: MapMan bin assignment (PLAZA 5.0)

Genes assigned to this bin (5):
TAR362G0808 TAR626G0769 TAR626G1275 TAR627G0643 TAR629G0864

MapMan bin: Multi-process regulation > RAM (Regulation of Ace2 and Morphogenesis) signalling > scaffold component (MO25)
Identifier: 27.12.4
Parent bin: Multi-process regulation > RAM (Regulation of Ace2 and Morphogenesis) signalling
